# Protein homeostasis > ubiquitin-proteasome system > ubiquitin-fold protein deconjugation > ubiquitin deconjugation > OTU deubiquitinase activities > deubiquitinase (OTU6-12)

Organism: Secale cereale
Source: MapMan bin assignment (PLAZA 5.0)

Genes assigned to this bin (8):
- GWHGASIY007689
- GWHGASIY008747
- GWHGASIY008851
- GWHGASIY008852
- GWHGASIY031351
- GWHGASIY034280
- GWHGASIY036656
- GWHGASIY041314

Identifier: 19.2.3.1.2.5
Parent bin: Protein homeostasis > ubiquitin-proteasome system > ubiquitin-fold protein deconjugation > ubiquitin deconjugation > OTU deubiquitinase activities
